UMP biosynthesis via salvage pathway in Prauserella marina

Class: Pyrimidine metabolism. Proteins placed by automatic annotation (unreviewed entries).

Sub-pathway: UMP from uracil
Step 1 of 1: uracil phosphoribosyltransferase (EC 2.4.2.9). Genes: upp (SAMN05421630_1174, A0A222VJX2)
  UMP + diphosphate = 5-phospho-alpha-D-ribose 1-diphosphate + uracil [RHEA:13017]
